A KEGG organism pathway
Organism: Canis lupus familiaris (dog) (Eukaryotes > Animals > Mammals > Carnivora)
Derived from the reference map by orthology, which does not show that the pathway is active here.

## Interactions and regulation (reference wiring, genes placed by orthology)
* Key: -> activation, -| inhibition, => induced expression, =| repressed expression, --- binding, -+- dissociation, ..> indirect effect, -/- lost interaction, ... state change.
* PTH -> PTH1R
* PTH1R -> GNAS
* GNAS -> ADCY6/ADCY9
* ADCY6/ADCY9 -> 3',5'-Cyclic AMP
* 3',5'-Cyclic AMP -> PRKACA/PRKACB
* PRKACA/PRKACB -> TRPV5 (phosphorylation)
* Calcitriol --- VDR
* VDR => TRPV5; CALB1; SLC8A1/SLC8A2/SLC8A3
* Estradiol-17beta --- ESR1
* ESR1 => TRPV5; CALB1; ATP2B1 group (ATP2B1, ATP2B4, ATP2B2, ATP2B3); SLC8A1/SLC8A2/SLC8A3
* RAB11A --- TRPV5
* TRPV5 --- RAB11A
* KL -> ATP1A1 group (ATP1A1, ATP1A2, ATP1A3, ATP1B1, ATP1B3, ATP1B4, ATP1B2, FXYD2)
* ATP1A1 group -> SLC8A1/SLC8A2/SLC8A3 (indirect effect)
* KLK1/KLK2 -> BDKRB2
* BDKRB2 -> GNAQ
* GNAQ -> PLCB2 group (PLCB2, PLCB3, PLCB4, PLCB1)
* PLCB2 group -> Diacylglycerol
* Diacylglycerol -> PRKCG/PRKCB/PRKCA
* PRKCG/PRKCB/PRKCA -> TRPV5 (phosphorylation)
* KL -> TRPV5
* Calcium cation --- CALB1
* Calcium cation -+- CALB1

## Genes
* KLK1 (403942): kallikrein-1 precursor [K01325; EC 3.4.21.35]
* KLK2 (403967): arginine esterase precursor [K01325; EC 3.4.21.35]
* DNM3 (490341): dynamin-3 isoform X1 [K01528; EC 3.6.5.5]
* DNM1 (491319): dynamin-1 [K01528; EC 3.6.5.5]
* FXYD2 (608594): sodium/potassium-transporting ATPase subunit gamma [K01538]
* ATP1A1 (403992): sodium/potassium-transporting ATPase subunit alpha-1 [K01539; EC 7.2.2.13]
* ATP1A2 (488636): sodium/potassium-transporting ATPase subunit alpha-2 isoform X3 [K01539; EC 7.2.2.13]
* ATP1A3 (612463): sodium/potassium-transporting ATPase subunit alpha-3 isoform X1 [K01539; EC 7.2.2.13]
* ATP1B1 (403966): sodium/potassium-transporting ATPase subunit beta-1 [K01540]
* ATP1B3 (477098): sodium/potassium-transporting ATPase subunit beta-3 [K01540]
* ATP1B4 (481036): protein ATP1B4 isoform X2 [K01540]
* ATP1B2 (489479): sodium/potassium-transporting ATPase subunit beta-2 isoform X2 [K01540]
* PRKCG (484316): protein kinase C, gamma [K02677; EC 2.7.11.13]
* PRKCB (489968): protein kinase C beta type isoform X1 [K02677, K19662; EC 2.7.11.13, 2.7.11.13]
* PRKCA (490904): protein kinase C alpha type isoform X1 [K02677; EC 2.7.11.13]
* BDKRB2 (403658): B2 bradykinin receptor [K03916]
* PRKACA (403556): cAMP-dependent protein kinase catalytic subunit alpha [K04345; EC 2.7.11.11]
* PRKACB (479975): cAMP-dependent protein kinase catalytic subunit beta isoform X2 [K04345; EC 2.7.11.11]
* PTH1R (403779): parathyroid hormone/parathyroid hormone-related peptide receptor precursor [K04585]
* GNAS (403943): guanine nucleotide-binding protein G(s) subunit alpha [K04632]
* GNAQ (403928): guanine nucleotide-binding protein G(q) subunit alpha [K04634]
* CLTA (100856559): clathrin light chain A isoform X4 [K04644]
* CLTB (489104): clathrin light chain B isoform X1 [K04645]
* CLTCL1 (477568): clathrin heavy chain 2 isoform X1 [K04646]
* CLTC (480578): clathrin heavy chain 1 isoform X1 [K04646]
* TRPV5 (100855561): transient receptor potential cation channel subfamily V member 5 [K04974]
* PTH (403986): parathyroid hormone precursor [K05261]
* SLC8A1 (475738): sodium/calcium exchanger 1 precursor [K05849]
* SLC8A2 (484420): sodium/calcium exchanger 2 isoform X1 [K05849]
* SLC8A3 (490755): sodium/calcium exchanger 3 isoform X1 [K05849]
* ATP2B1 (403480): plasma membrane calcium-transporting ATPase 1 [K05850; EC 7.2.2.10]
* ATP2B4 (403731): plasma membrane calcium-transporting ATPase 4 isoform X1 [K05850; EC 7.2.2.10]
* ATP2B2 (476535): plasma membrane calcium-transporting ATPase 2 isoform X1 [K05850; EC 7.2.2.10]
* ATP2B3 (492238): plasma membrane calcium-transporting ATPase 3 isoform X1 [K05850; EC 7.2.2.10]
* PLCB2 (100856190): 1-phosphatidylinositol 4,5-bisphosphate phosphodiesterase beta-2 isoform X1 [K05858; EC 3.1.4.11]
* PLCB3 (476034): 1-phosphatidylinositol 4,5-bisphosphate phosphodiesterase beta-3 isoform X2 [K05858; EC 3.1.4.11]
* PLCB4 (477160): 1-phosphatidylinositol 4,5-bisphosphate phosphodiesterase beta-4 isoform X1 [K05858; EC 3.1.4.11]
* PLCB1 (485773): 1-phosphatidylinositol 4,5-bisphosphate phosphodiesterase beta-1 isoform X1 [K05858; EC 3.1.4.11]
* RAB11A (403957): ras-related protein Rab-11A [K07904]
* ADCY6 (477625): adenylate cyclase type 6 [K08046; EC 4.6.1.1]
* ADCY9 (490031): adenylate cyclase type 9 isoform X2 [K08049; EC 4.6.1.1]
* VDR (486588): vitamin D3 receptor isoform X1 [K08539]
* ESR1 (403640): estrogen receptor [K08550]
* AP2A2 (475994): AP-2 complex subunit alpha-2 isoform X4 [K11824]
* AP2A1 (484375): AP-2 complex subunit alpha-1 isoform X2 [K11824]
* AP2B1 (480605): AP-2 complex subunit beta isoform X2 [K11825]
* AP2M1 (607139): AP-2 complex subunit mu [K11826]
* AP2S1 (476427): AP-2 complex subunit sigma [K11827]
* KL (100685604): klotho isoform X3 [K14756; EC 3.2.1.31]
* CALB1 (611334): calbindin [K14757]
* PRKCG (100855828): protein kinase C gamma type [K19663; EC 2.7.11.13]
* DNM2 (484949): dynamin-2 isoform X11 [K23484; EC 3.6.5.5]

Name of this pathway: Endocrine and other factor-regulated calcium reabsorption - Canis lupus familiaris (dog)
KEGG pathway cfa04961
Class: Organismal Systems > Excretory system

Calcium (Ca2+) is essential for numerous physiological functions including intracellular signalling processes, neuronal excitability, muscle contraction and bone formation. Therefore, its homeostasis is finely maintained through the coordination of intestinal absorption, renal reabsorption, and bone resorption. In kidney, the late part of the distal convoluted tubule (DCT) and the connecting tubule (CNT) are the site of active Ca2+ transport and precisely regulate Ca2+ reabsorption. Following Ca2+ entry through TRPV5, Ca2+ bound to calbindin-D28K diffuses to the basolateral side, where it is extruded into the blood compartment through NCX1 and to a lesser extent PMCA1b. In the urinary compartment, both klotho and tissue kallikrein (TK) increase the apical abundance of TRPV5. In the blood compartment, PTH, 1,25(OH)2D3 and estrogen increase the transcription and protein expression of the luminal Ca2+ channels, calbindins, and the extrusion systems.
